A KEGG organism pathway
Organism: Ligilactobacillus faecis (Prokaryotes > Bacteria > Bacilli > Ligilactobacillus)
Genes are placed on KEGG's reference pathway by orthology. The organism may not use every step.

[Reaction sequence 1]
1. L-Aspartate => 4-Phospho-L-aspartate. ATP + L-Aspartate <=> ADP + 4-Phospho-L-aspartate (R00480, EC 2.7.2.4). Catalysed by aspartate kinase: QFX10_03590.
2. 4-Phospho-L-aspartate => L-Aspartate 4-semialdehyde. L-Aspartate 4-semialdehyde + Orthophosphate + NADP+ <=> 4-Phospho-L-aspartate + NADPH + H+ (R02291, EC 1.2.1.11). Catalysed by aspartate-semialdehyde dehydrogenase: QFX10_08550.
3. L-Aspartate 4-semialdehyde <=> L-Homoserine. L-Homoserine + NAD+ <=> L-Aspartate 4-semialdehyde + NADH + H+ (R01773, EC 1.1.1.3). Catalysed by homoserine dehydrogenase: QFX10_03580. Alternatively: L-Homoserine + NADP+ <=> L-Aspartate 4-semialdehyde + NADPH + H+ (R01775, EC 1.1.1.3). Catalysed by homoserine dehydrogenase: QFX10_03580.
4. L-Homoserine => O-Phospho-L-homoserine. ATP + L-Homoserine <=> ADP + O-Phospho-L-homoserine (R01771, EC 2.7.1.39). Catalysed by homoserine kinase: thrB (QFX10_03575).
5. O-Phospho-L-homoserine => L-Threonine. O-Phospho-L-homoserine + H2O <=> L-Threonine + Orthophosphate (R01466, EC 4.2.3.1). Catalysed by threonine synthase: thrC (QFX10_03585).

[Further reactions]
Glycine <=> L-Serine. 5,10-Methylenetetrahydrofolate + Glycine + H2O <=> Tetrahydrofolate + L-Serine (R00945, EC 2.1.2.1). Catalysed by glycine hydroxymethyltransferase: glyA (QFX10_00415).
L-Serine => Pyruvate. L-Serine <=> Pyruvate + Ammonia (R00220, EC 4.3.1.17). Catalysed by L-serine dehydratase: QFX10_07370, sdaAA (QFX10_07375).
3-Phosphonooxypyruvate <=> O-Phospho-L-serine. O-Phospho-L-serine + 2-Oxoglutarate <=> 3-Phosphonooxypyruvate + L-Glutamate (R04173, EC 2.6.1.52). Catalysed by phosphoserine aminotransferase: serC (QFX10_04475).
Dihydrolipoylprotein => Lipoylprotein. Dihydrolipoylprotein + NAD+ <=> Lipoylprotein + NADH + H+ (R03815, EC 1.8.1.4). Catalysed by dihydrolipoyl dehydrogenase: lpdA (QFX10_06615).
2-Phospho-D-glycerate <=> 3-Phospho-D-glycerate (R01518, EC 5.4.2.11). Catalysed by 2,3-bisphosphoglycerate-dependent phosphoglycerate mutase: QFX10_05210, QFX10_05570.

The pathway described above: Glycine, serine and threonine metabolism - Ligilactobacillus faecis
KEGG pathway lfd00260
Class: Metabolism > Amino acid metabolism

[Modules complete in this genome]
Threonine biosynthesis, aspartate => homoserine => threonine (M00018)
